MapMan bin: Lipid metabolism > fatty acid biosynthesis > acetyl-CoA carboxylation > polymeric acetyl-CoA carboxylase complex > BC-BCCP-BADC subcomplex > regulatory subunit (BADC)
Species: Petunia axillaris
Database: MapMan bin assignment (PLAZA 5.0)
Identifier: 5.1.3.2.3.3
Parent bin: Lipid metabolism > fatty acid biosynthesis > acetyl-CoA carboxylation > polymeric acetyl-CoA carboxylase complex > BC-BCCP-BADC subcomplex

Genes assigned to this bin (3):
- Peaxi162Scf00207g00749
- Peaxi162Scf00284g00223
- Peaxi162Scf00304g00222
